A KEGG organism pathway
Organism: Odobenus rosmarus divergens (Pacific walrus) (Eukaryotes > Animals > Mammals > Carnivora)
Projected from a reference pathway through KEGG orthologs, so not all of it need apply to this organism.

Interactions and regulation (reference wiring, genes placed by orthology)
FABP2 binds Fatty acid.
FABP1 binds Fatty acid.

Genes
ACAT1 (101377682): acetyl-CoA acetyltransferase, mitochondrial [K00626; EC 2.3.1.9]
ACAT2 (101383193): acetyl-CoA acetyltransferase, cytosolic isoform X2 [K00626; EC 2.3.1.9]
PLA2G2C (101366171): LOW QUALITY PROTEIN: putative inactive group IIC secretory phospholipase A2 [K01047; EC 3.1.1.4]
PLA2G5 (101366454): calcium-dependent phospholipase A2 [K01047; EC 3.1.1.4]
PLA2G3 (101366777): group 3 secretory phospholipase A2 [K01047; EC 3.1.1.4]
PLA2G1B (101369096): phospholipase A2 isoform X1 [K01047; EC 3.1.1.4]
PLA2G2F (101371267): group IIF secretory phospholipase A2 [K01047; EC 3.1.1.4]
PLA2G2D (101371554): group IID secretory phospholipase A2 [K01047; EC 3.1.1.4]
101371862: group IIE secretory phospholipase A2 [K01047; EC 3.1.1.4]
PLA2G12A (101375978): group XIIA secretory phospholipase A2 [K01047; EC 3.1.1.4]
101377802: group 10 secretory phospholipase A2 [K01047; EC 3.1.1.4]
PLA2G12B (101385106): group XIIB secretory phospholipase A2-like protein isoform X1 [K01047; EC 3.1.1.4]
PLPP1 (101370883): lipid phosphate phosphohydrolase 1 isoform X1 [K01080; EC 3.1.3.4, 3.1.3.113, 3.1.3.114, 3.1.3.115]
PLPP3 (101378709): lipid phosphate phosphohydrolase 3 [K01080; EC 3.1.3.4, 3.1.3.113, 3.1.3.114, 3.1.3.115]
PLPP2 (101384673): lipid phosphate phosphohydrolase 2 [K01080; EC 3.1.3.4, 3.1.3.113, 3.1.3.114, 3.1.3.115]
ABCA1 (101382837): ATP-binding cassette, subfamily A (ABC1), member 1 [K05641]
ABCG5 (101383384): ATP-binding cassette, subfamily G (WHITE), member 5 (sterolin 1) [K05683]
ABCG8 (101383671): ATP-binding cassette, subfamily G (WHITE), member 8 (sterolin 2) [K05684]
CD36 (101375419): platelet glycoprotein 4 isoform X1 [K06259]
SLC27A4 (101363568): long-chain fatty acid transport protein 4 [K08745; EC 6.2.1.-]
SLC27A1 (101366595): long-chain fatty acid transport protein 1 isoform X2 [K08745; EC 6.2.1.-]
FABP1 (101364651): fatty acid-binding protein 1, liver [K08750]
FABP2 (101366784): fatty acid-binding protein 2, intestinal [K08751]
APOA1 (101382508): apolipoprotein A-I [K08757]
APOA4 (101383272): apolipoprotein A-IV [K08760]
DGAT1 (101366779): diacylglycerol O-acyltransferase 1 [K11155; EC 2.3.1.20, 2.3.1.75, 2.3.1.76]
DGAT2 (101385232): diacylglycerol O-acyltransferase 2 [K11160; EC 2.3.1.20, 2.3.1.75]
CEL (101362375): bile salt-activated lipase [K12298; EC 3.1.1.3, 3.1.1.13]
AGPAT2 (101380138): 1-acyl-sn-glycerol-3-phosphate acyltransferase beta isoform X1 [K13509; EC 2.3.1.51]
AGPAT1 (101382299): 1-acyl-sn-glycerol-3-phosphate acyltransferase alpha [K13509; EC 2.3.1.51]
SCARB1 (101384308): scavenger receptor class B member 1 isoform X1 [K13885]
PNLIP (101374942): pancreatic triacylglycerol lipase isoform X2 [K14073; EC 3.1.1.3]
PNLIPRP1 (101375236): inactive pancreatic lipase-related protein 1 [K14074; EC 3.1.1.3]
PNLIPRP2 (101375525): pancreatic lipase-related protein 2 [K14075; EC 3.1.1.3]
LIPF (101366128): gastric triacylglycerol lipase isoform X1 [K14452; EC 3.1.1.3]
GOT2 (101384960): aspartate aminotransferase, mitochondrial isoform X1 [K14455; EC 2.6.1.1]
MOGAT3 (101380300): 2-acylglycerol O-acyltransferase 3 [K14456; EC 2.3.1.20, 2.3.1.22]
MOGAT2 (101384933): 2-acylglycerol O-acyltransferase 2 [K14457; EC 2.3.1.22]
CLPS (101366033): colipase [K14460]
NPC1L1 (101386640): Niemann-Pick C1-like protein 1 [K14461]
APOB (101378072): apolipoprotein B-100 [K14462]
MTTP (101367582): microsomal triglyceride transfer protein large subunit [K14463]

This pathway is Fat digestion and absorption - Odobenus rosmarus divergens (Pacific walrus).
KEGG pathway oro04975
Class: Organismal Systems > Digestive system
